Organism: Leishmania braziliensis. Proteins placed by automatic annotation (unreviewed entries).

Other members. Genes: LBRM_18_0640 (A4H9G6), LBRM_26_1570 (A4HF10), LBRM_33_2880 (A4HLX1)

Pathway: fatty acid beta-oxidation (lipid metabolism) in Leishmania braziliensis.
